Pathway: Pentose and glucuronate interconversions - Collimonas pratensis
KEGG pathway cpra00040
Organism: Collimonas pratensis (Prokaryotes > Bacteria > Betaproteobacteria > Collimonas)
Derived from the reference map by orthology, which does not show that the pathway is active here.
Class: Metabolism > Carbohydrate metabolism

## Reactions
  UDP-glucose <=> UDP-glucuronate. UDP-glucose + H2O + 2 NAD+ <=> UDP-glucuronate + 2 NADH + 2 H+ (R00286, EC 1.1.1.22). Catalysed by UDPglucose 6-dehydrogenase: CPter91_4590.
  Xylitol <=> D-Xylulose. Xylitol + NAD+ <=> D-Xylulose + NADH + H+ (R01896, EC 1.1.1.9). Catalysed by D-xylulose reductase: CPter91_2190.
  D-Xylulose <=> D-Xylulose 5-phosphate. ATP + D-Xylulose <=> ADP + D-Xylulose 5-phosphate (R01639, EC 2.7.1.17). Catalysed by xylulokinase: xylB (CPter91_1337), xylB (CPter91_1601), xylB (CPter91_4003).
  D-Glucose 1-phosphate => UDP-glucose. UTP + D-Glucose 1-phosphate <=> Diphosphate + UDP-glucose (R00289, EC 2.7.7.9). Catalysed by UTP--glucose-1-phosphate uridylyltransferase: galU (CPter91_3736); UTP---glucose-1-phosphate uridylyltransferase: CPter91_1878.
  D-Tagaturonate => D-Altronate. D-Altronate + NAD+ <=> D-Tagaturonate + NADH + H+ (R02555, EC 1.1.1.58). Catalysed by tagaturonate reductase: CPter91_0377.
  D-Altronate => 2-Dehydro-3-deoxy-D-gluconate. D-Altronate <=> 2-Dehydro-3-deoxy-D-gluconate + H2O (R01540, EC 4.2.1.7). Catalysed by altronate dehydratase large subunit: CPter91_0380.
  D-Xylose => D-Xylonolactone. D-Xylose + NAD+ <=> D-Xylonolactone + NADH + H+ (R01429, EC 1.1.1.175). Catalysed by D-xylose 1-dehydrogenase: CPter91_3721.
  2,5-Dioxopentanoate => 2-Oxoglutarate. 2,5-Dioxopentanoate + NADP+ + H2O <=> 2-Oxoglutarate + NADPH + H+ (R00264, EC 1.2.1.26). Catalysed by 2,5-dioxopentanoate dehydrogenase: CPter91_0249, CPter91_0677, CPter91_2592, CPter91_3722.
  D-Xylose <=> D-Xylulose (R01432, EC 5.3.1.5). Catalysed by xylose isomerase: xylA (CPter91_1336).
  D-Ribulose 5-phosphate <=> D-Xylulose 5-phosphate (R01529, EC 5.1.3.1). Catalysed by ribulose-phosphate 3-epimerase: rpe (CPter91_0814).
  D-Arabitol <=> D-Xylulose. D-Arabitol + NAD+ <=> D-Xylulose + NADH + H+ (R05604, EC 1.1.1.11). Catalysed by D-arabinitol 4-dehydrogenase: CPter91_4002.
